Organism: Digitaria exilis
Source: MapMan bin assignment (PLAZA 5.0)

Genes assigned to this bin (2):
- Dexi2A01G0027990
- Dexi2B01G0026600

MapMan bin: Chromatin organisation > nucleosome remodeling > other chromatin remodeling activities > Rad5/16-like group > chromatin remodeling factor (Rad5-like)
Identifier: 12.4.8.3.2
Parent bin: Chromatin organisation > nucleosome remodeling > other chromatin remodeling activities > Rad5/16-like group
